Prephenate biosynthesis in Candidatus Accumulibacter regalis

Class: Metabolic intermediate biosynthesis. Proteins placed by automatic annotation (unreviewed entries).

Sub-pathway: prephenate from chorismate
Step 1 of 1: chorismate mutase (EC 5.4.99.5); prephenate dehydratase (EC 4.2.1.51). Genes: pheA (AW11_01582, A0A011RDF2)
  chorismate = prephenate [RHEA:13897]
  prephenate + H(+) = 3-phenylpyruvate + CO2 + H2O [RHEA:21648]
